# Protein homeostasis > proteolysis > protease inhibitor activities > Serpin protease inhibitor

Organism: Musa acuminata
Source: MapMan bin assignment (PLAZA 5.0)

Genes assigned to this bin (2):
- Ma05_g27110
- Ma11_g19590

Identifier: 19.4.6.1
Parent bin: Protein homeostasis > proteolysis > protease inhibitor activities
